# Terpenoid backbone biosynthesis - Fusobacterium watanabei
KEGG pathway fwt00900
Organism: Fusobacterium watanabei (Prokaryotes > Bacteria > Fusobacteriota > Fusobacterium)
The steps and any description are KEGG's general ones. This genome's genes are matched to them by orthology.
Only part of this genome's gene assignments is listed here.
Class: Metabolism > Metabolism of terpenoids and polyketides

Terpenoids, also known as isoprenoids, are a large class of natural products consisting of isoprene (C5) units. There are two biosynthetic pathways, the mevalonate pathway and the non-mevalonate pathway or the MEP/DOXP pathway, for the terpenoid building blocks: isopentenyl diphosphate (IPP) and dimethylallyl diphosphate (DMAPP). The action of prenyltransferases then generates higher-order building blocks: geranyl diphosphate (GPP), farsenyl diphosphate (FPP), and geranylgeranyl diphosphate (GGPP), which are the precursors of monoterpenoids (C10), sesquiterpenoids (C15), and diterpenoids (C20), respectively. Condensation of these building blocks gives rise to the precursors of sterols (C30) and carotenoids (C40). The MEP/DOXP pathway is absent in higher animals and fungi, but in green plants the MEP/DOXP and mevalonate pathways co-exist in separate cellular compartments. The MEP/DOXP pathway, operating in the plastids, is responsible for the formation of essential oil monoterpenes and linalyl acetate, some sesquiterpenes, diterpenes, and carotenoids and phytol. The mevalonate pathway, operating in the cytosol, gives rise to triterpenes, sterols, and most sesquiterpenes.

## C10-C20 isoprenoid biosynthesis, bacteria (module M00364, partly present)
1. Dimethylallyl diphosphate + Isopentenyl diphosphate => Geranyl diphosphate. Dimethylallyl diphosphate + Isopentenyl diphosphate <=> Diphosphate + Geranyl diphosphate (R01658, EC 2.5.1.1). Catalysed by geranylgeranyl diphosphate synthase, type II: ispA (CCUG74246_04990).
2. Geranyl diphosphate + Isopentenyl diphosphate => trans,trans-Farnesyl diphosphate. Geranyl diphosphate + Isopentenyl diphosphate <=> Diphosphate + trans,trans-Farnesyl diphosphate (R02003, EC 2.5.1.10). Catalysed by geranylgeranyl diphosphate synthase, type II: ispA.
3. trans,trans-Farnesyl diphosphate + Isopentenyl diphosphate => Geranylgeranyl diphosphate. trans,trans-Farnesyl diphosphate + Isopentenyl diphosphate <=> Diphosphate + Geranylgeranyl diphosphate (R02061, EC 2.5.1.29). Catalysed by geranylgeranyl diphosphate synthase, type II: ispA.

## Further reactions
- Acetyl-CoA <=> Acetoacetyl-CoA. 2 Acetyl-CoA <=> CoA + Acetoacetyl-CoA (R00238, EC 2.3.1.9). Catalysed by acetyl-CoA C-acetyltransferase: paaJ (CCUG74246_08870).
- 1-Deoxy-D-xylulose 5-phosphate => 2-C-Methyl-D-erythritol 4-phosphate. 2-C-Methyl-D-erythritol 4-phosphate + NADP+ <=> 1-Deoxy-D-xylulose 5-phosphate + NADPH + H+ (R05688, EC 1.1.1.267). Catalysed by 1-deoxy-D-xylulose-5-phosphate reductoisomerase: dxr (CCUG74246_04975).
- 2-C-Methyl-D-erythritol 2,4-cyclodiphosphate => 1-Hydroxy-2-methyl-2-butenyl 4-diphosphate. 2-C-Methyl-D-erythritol 2,4-cyclodiphosphate + 2 Reduced ferredoxin <=> 1-Hydroxy-2-methyl-2-butenyl 4-diphosphate + H2O + 2 Oxidized ferredoxin (R08689, EC 1.17.7.1). Catalysed by (E)-4-hydroxy-3-methylbut-2-enyl-diphosphate synthase: ispG (CCUG74246_08950).
- 2-C-Methyl-D-erythritol 2,4-cyclodiphosphate => 1-Hydroxy-2-methyl-2-butenyl 4-diphosphate. 1-Hydroxy-2-methyl-2-butenyl 4-diphosphate + H2O + Oxidized flavodoxin <=> 2-C-Methyl-D-erythritol 2,4-cyclodiphosphate + Reduced flavodoxin (R10859, EC 1.17.7.3). Catalysed by (E)-4-hydroxy-3-methylbut-2-enyl-diphosphate synthase: ispG.
- trans,trans-Farnesyl diphosphate => di-trans,poly-cis-Undecaprenyl diphosphate. trans,trans-Farnesyl diphosphate + 8 Isopentenyl diphosphate <=> di-trans,poly-cis-Undecaprenyl diphosphate + 8 Diphosphate (R06447, EC 2.5.1.31). Catalysed by undecaprenyl diphosphate synthase: uppS (CCUG74246_04985).
